Nucleotide interconversion in Selenomonas sp F0473
Subsystem of AGORA2 Selenomonas sp F0473, a genome-scale metabolic model of Selenomonas sp F0473, version 2.01. It holds 37 reactions and 16 genes.

1. Adenylate Kinase (ADK1), EC 2.7.4.3
   AMP + ATP <-> 2 ADP  (cytosol)
   Genes: HMPREF9161_RS08065
   Rhea 12976; KEGG R00127; MetaNetX MNXR95450

2. ADPribose Diphosphatase (ADPRDP), EC 3.6.1.13
   ADPribose + H2O -> AMP + 2 H+ + alpha-D-Ribose 5-phosphate  (cytosol)
   Genes: HMPREF9161_RS01755
   MetaNetX MNXR95480

3. Adenylosuccinate Synthase (ADSS), EC 6.3.4.4
   L-aspartate + GTP + IMP -> N6-(1,2-Dicarboxyethyl)-AMP + GDP + 2 H+ + phosphate  (cytosol)
   Genes: HMPREF9161_RS07445
   Rhea 15756; KEGG R01135; MetaNetX MNXR95495

4. 3, 5-Bisphosphate Nucleotidase (BPNT), EC 3.1.3.7, 3.1.3.97
   H2O + adenosine 3,5-bismonophosphate(4-) -> AMP + phosphate  (cytosol)
   Rhea 10043; KEGG R00188; MetaNetX MNXR96321

5. ATPcytidine 5-Phosphotransferase (CYTDK1), EC 2.7.1.213, 2.7.1.48
   ATP + Cytidine -> ADP + CMP + H+  (cytosol)
   Genes: HMPREF9161_RS01610
   Rhea 24677; KEGG R00513; MetaNetX MNXR97041

6. cytidine kinase (GTP) (CYTDK2), EC 2.7.1.213, 2.7.1.48
   Cytidine + GTP -> CMP + GDP + H+  (cytosol)
   Genes: HMPREF9161_RS01610
   Rhea 28165; KEGG R00517; MetaNetX MNXR97042

7. Cytidylate Kinase (CMP) (CYTK1), EC 2.7.4.14, 2.7.4.25
   ATP + CMP <-> ADP + CDP  (cytosol)
   Genes: HMPREF9161_RS01355
   Rhea 11603; KEGG R00512; MetaNetX MNXR97047

8. Nucleoside-Diphosphate Kinase (ATP:CDP) (NDPK3), EC 2.7.4.6
   ATP + CDP <-> ADP + CTP  (cytosol)
   Genes: HMPREF9161_RS04510
   Rhea 25240; KEGG R00570; MetaNetX MNXR101936

9. ribonucleoside-triphosphate reductase (CTP) (RNTR3), EC 1.17.4.2
   CTP + Reduced thioredoxin -> dCTP + H2O + Oxidized thioredoxin  (cytosol)
   Genes: HMPREF9161_RS06740 or HMPREF9161_RS04785
   KEGG R02022; MetaNetX MNXR104076

10. Nucleoside-Diphosphate Kinase (ATP:dCDP) (NDPK7), EC 2.7.4.6
   ATP + dCDP <-> ADP + dCTP  (cytosol)
   Genes: HMPREF9161_RS04510
   Rhea 27681; KEGG R02326; MetaNetX MNXR101939

11. Cytidylate Kinase (dCMP) (CYTK2), EC 2.7.4.13, 2.7.4.14, 2.7.4.25
   ATP + dCMP <-> ADP + dCDP  (cytosol)
   Genes: HMPREF9161_RS01355
   Rhea 25097; KEGG R01665; MetaNetX MNXR97053

12. Deoxyguanylate Kinase (dGMP:ATP) (DGK1), EC 2.7.4.12, 2.7.4.13, 2.7.4.8
   ATP + dGMP <-> ADP + dGDP  (cytosol)
   Genes: HMPREF9161_RS08130
   Rhea 12700; KEGG R02090; MetaNetX MNXR97320

13. Nucleoside-Diphosphate Kinase (ATP:dGDP) (NDPK5), EC 2.7.4.6
   ATP + dGDP <-> ADP + dGTP  (cytosol)
   Genes: HMPREF9161_RS04510
   Rhea 27693; KEGG R01857; MetaNetX MNXR96118

14. Nucleoside triphosphate tripolyhydrolase (NTPTP1), EC 3.1.5.1
   dGTP + H2O -> Deoxyguanosine + triphosphate(5-)  (cytosol)
   Genes: HMPREF9161_RS05395
   MetaNetX MNXR69563

15. adenylate kinase (Inorganic triphosphate) (ADK2), EC 2.7.4.3
   AMP + triphosphate(5-) <-> ADP + Diphosphate  (cytosol)
   Genes: HMPREF9161_RS08065
   MetaNetX MNXR480

16. DTMP Kinase (DTMPK), EC 2.7.4.12, 2.7.4.13, 2.7.4.9
   ATP + dTMP -> ADP + dTDP  (cytosol)
   Genes: HMPREF9161_RS03935
   Rhea 13520; KEGG R02094; MetaNetX MNXR97804

17. Nucleoside-Diphosphate Kinase (ATP:dTDP) (NDPK4), EC 2.7.4.6
   ATP + dTDP <-> ADP + dTTP  (cytosol)
   Genes: HMPREF9161_RS04510
   Rhea 27685; KEGG R02093; MetaNetX MNXR101937

18. Deoxyuridine Phosphorylase (DURIPP), EC 2.4.2.1, 2.4.2.2, 2.4.2.3, 2.4.2.4
   Deoxyuridine + phosphate <-> 2-Deoxy-D-ribose 1-phosphate + uracil  (cytosol)
   Genes: HMPREF9161_RS03480 or HMPREF9161_RS04765
   Rhea 22827; KEGG R02484; MetaNetX MNXR97818

19. IMP Dehydrogenase (IMPD), EC 1.1.1.205
   H2O + IMP + NAD+ -> H+ + NADH + Xanthosine 5-phosphate  (cytosol)
   Genes: HMPREF9161_RS09605
   Rhea 11711; KEGG R01130; MetaNetX MNXR100830

20. GMP Synthase (GMPS2), EC 6.3.5.2
   ATP + L-glutamine + H2O + Xanthosine 5-phosphate -> AMP + L-glutamate + GMP + 2 H+ + Diphosphate  (cytosol)
   Genes: HMPREF9161_RS01940
   Rhea 11683; KEGG R01231; MetaNetX MNXR100384

21. Guanylate Kinase (GMP:ATP) (GK1), EC 2.7.4.8
   ATP + GMP <-> ADP + GDP  (cytosol)
   Genes: HMPREF9161_RS08130
   Rhea 20783; KEGG R00332; MetaNetX MNXR100144

22. guanylate kinase (GMPdATP) (GK2), EC 2.7.4.8
   dATP + GMP <-> dADP + GDP  (cytosol)
   Genes: HMPREF9161_RS08130
   MetaNetX MNXR69139

23. Nucleoside-Diphosphate Kinase (ATP:dADP) (NDPK8), EC 2.7.4.6
   ATP + dADP <-> ADP + dATP  (cytosol)
   Genes: HMPREF9161_RS04510
   Rhea 27677; KEGG R01137; MetaNetX MNXR101940

24. ATP:AMP Phosphotransferase Ec:2.7.4.11 (r0345)
   ATP + dAMP(2-) <-> ADP + dADP  (cytosol)
   Genes: HMPREF9161_RS08065
   MetaNetX MNXR68634

25. Nucleoside-Diphosphate Kinase (ATP:GDP) (NDPK1), EC 2.7.4.6
   ATP + GDP <-> ADP + GTP  (cytosol)
   Genes: HMPREF9161_RS04510
   Rhea 27689; KEGG R00330; MetaNetX MNXR96119

26. Nucleoside-Diphosphate Kinase (ATP:UDP) (NDPK2), EC 2.7.4.6
   ATP + UDP <-> ADP + UTP  (cytosol)
   Genes: HMPREF9161_RS04510
   Rhea 25101; KEGG R00156; MetaNetX MNXR101935

27. CTP Synthase (NH3) (CTPS1), EC 6.3.4.2
   ATP + Ammonium + UTP -> ADP + CTP + 2 H+ + phosphate  (cytosol)
   Genes: HMPREF9161_RS02910
   Rhea 16600; KEGG R00571; MetaNetX MNXR96944

28. UTPcytidine 5-phosphotransferase (CYTDK4), EC 2.7.1.48
   Cytidine + UTP -> CMP + H+ + UDP  (cytosol)
   Genes: HMPREF9161_RS01610
   MetaNetX MNXR73672

29. ribonucleoside-triphosphate reductase (UTP) (RNTR4), EC 1.17.4.2
   Reduced thioredoxin + UTP -> dUTP + H2O + Oxidized thioredoxin  (cytosol)
   Genes: HMPREF9161_RS04785 or HMPREF9161_RS06740
   KEGG R02023; MetaNetX MNXR104079

30. Nucleoside-Diphosphate Kinase (ATP:dUDP) (NDPK6), EC 2.7.4.6
   ATP + dUDP <-> ADP + dUTP  (cytosol)
   Genes: HMPREF9161_RS04510
   Rhea 28585; KEGG R02331; MetaNetX MNXR101938

31. Purine-Nucleoside Phosphorylase (Adenosine) (PUNP1), EC 2.4.2.1
   Adenosine + phosphate <-> Adenine + alpha-D-Ribose 1-phosphate  (cytosol)
   Genes: HMPREF9161_RS03480
   Rhea 27645; KEGG R01561; MetaNetX MNXR103343

32. Purine-Nucleoside Phosphorylase (Xanthosine) (PUNP7), EC 2.4.2.-, 2.4.2.1
   phosphate + xanthosine <-> alpha-D-Ribose 1-phosphate + Xanthine  (cytosol)
   Genes: HMPREF9161_RS03480
   Rhea 27641; KEGG R02297; MetaNetX MNXR103349

33. ribonucleoside-triphosphate reductase (ATP) (RNTR1), EC 1.17.4.2
   ATP + Reduced thioredoxin -> dATP + H2O + Oxidized thioredoxin  (cytosol)
   Genes: HMPREF9161_RS04785 or HMPREF9161_RS06740
   KEGG R02014; MetaNetX MNXR104070

34. ribonucleoside-triphosphate reductase (GTP) (RNTR2), EC 1.17.4.2
   GTP + Reduced thioredoxin -> dGTP + H2O + Oxidized thioredoxin  (cytosol)
   Genes: HMPREF9161_RS06740 or HMPREF9161_RS04785
   KEGG R02020; MetaNetX MNXR104073

35. uridylate kinase (UMP) (URIDK1), EC 2.7.4.22
   ATP + UMP -> ADP + UDP  (cytosol)

36. ITPcytidine 5-phosphotransferase (CYTDK3), EC 2.7.4.14
   Cytidine + ITP(3-) -> CMP + H+ + IDP(3-)  (cytosol)
   Genes: HMPREF9161_RS01355
   MetaNetX MNXR73711

37. Nucleoside-Diphosphate Kinase (ATP:IDP) (NDPK9), EC 2.7.4.6
   ATP + IDP(3-) <-> ADP + ITP(3-)  (cytosol)
   Genes: HMPREF9161_RS04510
   Rhea 30350; KEGG R00722; MetaNetX MNXR101941

Genes: HMPREF9161_RS08065, HMPREF9161_RS01755, HMPREF9161_RS07445, HMPREF9161_RS02910, HMPREF9161_RS01610, HMPREF9161_RS01355, HMPREF9161_RS08130, HMPREF9161_RS03935, HMPREF9161_RS03480, HMPREF9161_RS04765, HMPREF9161_RS01940, HMPREF9161_RS09605, HMPREF9161_RS04510, HMPREF9161_RS05395, HMPREF9161_RS04785, HMPREF9161_RS06740